EMBL GEMs Actinomadura hibisca NBRC 15177: Riboflavin metabolism
Organism: Actinomadura hibisca NBRC 15177
3 reactions and 2 genes.
The model file names no subsystems; reactions are grouped by the subsystem or pathway that their identifiers have in BiGG, VMH, KEGG or MetaCyc, so a group may be only a fragment of its pathway.

- FMN + H2O => Phosphate + Riboflavin in the cytosol. ACP1 FMN (EC 3.1.3.2), encoded by WP_067471366.1.
- GTP + 3 H2O => Formate + 2 H+ + Diphosphate + 2 5 Diamino 6 hydroxy 4 5 phosphoribosylamino pyrimidine in the cytosol. GTP cyclohydrolase II, encoded by WP_067478138.1.
- H+ + H2O + 2 5 Diamino 6 hydroxy 4 5 phosphoribosylamino pyrimidine => 5-Amino-6-(5'-phosphoribosylamino)uracil + Ammonium in the cytosol. Diaminohydroxyphosphoribosylaminopyrimidine deaminase, no gene assigned.

Genes: WP_067471366.1, WP_067478138.1